Organism: Algibacter luteus. Proteins placed by automatic annotation (unreviewed entries).

Sub-pathway: 1,4-dihydroxy-2-naphthoate from chorismate
Step 2 of 7: 2-succinyl-5-enolpyruvyl-6-hydroxy-3-cyclohexene-1-carboxylic-acid synthase (EC 2.2.1.9). Genes: menD (SAMN05216261_0910, A0A1M6BUP5)
  isochorismate + 2-oxoglutarate + H(+) = 5-enolpyruvoyl-6-hydroxy-2-succinyl-cyclohex-3-ene-1-carboxylate + CO2 [RHEA:25593]
Step 6 of 7: 1,4-dihydroxy-2-naphthoyl-CoA synthase (EC 4.1.3.36). Genes: menB (SAMN05216261_0834, A0A1M6BPB0)
  2-succinylbenzoyl-CoA + H(+) = 1,4-dihydroxy-2-naphthoyl-CoA + H2O [RHEA:26562]

Pathway: 1,4-dihydroxy-2-naphthoate biosynthesis (quinol/quinone metabolism) in Algibacter luteus.
